Capsule polysaccharide biosynthesis in Facklamia miroungae

Class: Capsule biogenesis. Proteins placed by automatic annotation (unreviewed entries).

Member: non-specific protein-tyrosine kinase (EC 2.7.10.2). Genes: SAMN05421791_103237 (A0A1G7RZD4)
  L-tyrosyl-[protein] + ATP = O-phospho-L-tyrosyl-[protein] + ADP + H(+) [RHEA:10596]
